Pathway: Lipopolysaccharide biosynthesis - Tropicibacter oceani
KEGG pathway try00540
Organism: Tropicibacter oceani (Prokaryotes > Bacteria > Alphaproteobacteria > Tropicibacter)
Projected from a reference pathway through KEGG orthologs, so not all of it need apply to this organism.
Class: Metabolism > Glycan biosynthesis and metabolism

Lipopolysaccharide (LPS) is the major component of the outer membrane of Gram-negative bacteria consisting of three domains: a hydrophobic anchor called lipid A, a non-repeating core oligosaccharide (OS) and a repetitive glycan polymer called O-antigen or O-polysaccharide (O-PS). The enzymes for the biosynthesis of lipid A are well conserved among Gram-negative bacterial species. The core OS connecting lipid A with O-antigen is divided into inner and outer parts. Five core types, K-12 and R1-R4, are identified in Escherichia coli, with the common inner part composed of Kdo (ketodeoxyoctulosonic acid) and Hep (heptose) residues and the outer part made of various sugar residues. O-antigen is the most variable part used for serotyping of pathogenic Escherichia coli, where about 170 types are known. All three domains are involved in toxicity, pathogenicity, antimicrobial resistance and other activities.

KDO2-lipid A biosynthesis, Raetz pathway, LpxL-LpxM type (module M00060, partly present)
1. UDP-N-acetyl-alpha-D-glucosamine => UDP-3-O-(3-hydroxytetradecanoyl)-N-acetylglucosamine. (3R)-3-Hydroxytetradecanoyl-[acyl-carrier protein] + UDP-N-acetyl-alpha-D-glucosamine <=> Acyl-carrier protein + UDP-3-O-(3-hydroxytetradecanoyl)-N-acetylglucosamine (R04567, EC 2.3.1.129). Catalysed by UDP-N-acetylglucosamine acyltransferase: lpxA (QF118_12780).
2. UDP-3-O-(3-hydroxytetradecanoyl)-N-acetylglucosamine => UDP-3-O-(3-hydroxytetradecanoyl)-D-glucosamine. UDP-3-O-(3-hydroxytetradecanoyl)-N-acetylglucosamine + H2O <=> UDP-3-O-(3-hydroxytetradecanoyl)-D-glucosamine + Acetate (R04587, EC 3.5.1.108). Catalysed by UDP-3-O-[3-hydroxymyristoyl] N-acetylglucosamine deacetylase: lpxC (QF118_15405).
3. UDP-3-O-(3-hydroxytetradecanoyl)-D-glucosamine => UDP-2,3-bis(3-hydroxytetradecanoyl)glucosamine. UDP-3-O-(3-hydroxytetradecanoyl)-D-glucosamine + (3R)-3-Hydroxytetradecanoyl-[acyl-carrier protein] <=> UDP-2,3-bis(3-hydroxytetradecanoyl)glucosamine + Acyl-carrier protein (R04550, EC 2.3.1.191). Catalysed by UDP-3-O-[3-hydroxymyristoyl] glucosamine N-acyltransferase: lpxD (QF118_11880).
4. UDP-2,3-bis(3-hydroxytetradecanoyl)glucosamine => Lipid X. UDP-2,3-bis(3-hydroxytetradecanoyl)glucosamine + H2O <=> UMP + Lipid X (R04549, EC 3.6.1.54). Catalysed by UDP-2,3-diacylglucosamine hydrolase: lpxI (QF118_12785).
5. UDP-2,3-bis(3-hydroxytetradecanoyl)glucosamine + Lipid X => Lipid A disaccharide. UDP-2,3-bis(3-hydroxytetradecanoyl)glucosamine + Lipid X <=> UDP + Lipid A disaccharide (R04606, EC 2.4.1.182). Catalysed by lipid-A-disaccharide synthase: lpxB (QF118_12790).
6. Lipid A disaccharide => 2,3,2'3'-Tetrakis(3-hydroxytetradecanoyl)-D-glucosaminyl-1,6-beta-D-glucosamine 1,4'-bisphosphate. ATP + Lipid A disaccharide <=> ADP + 2,3,2'3'-Tetrakis(3-hydroxytetradecanoyl)-D-glucosaminyl-1,6-beta-D-glucosamine 1,4'-bisphosphate (R04657, EC 2.7.1.130). Catalysed by tetraacyldisaccharide 4'-kinase: lpxK (QF118_00480).
7. 2,3,2'3'-Tetrakis(3-hydroxytetradecanoyl)-D-glucosaminyl-1,6-beta-D-glucosamine 1,4'-bisphosphate => 3-Deoxy-D-manno-octulosonyl-lipid IV(A). 2,3,2'3'-Tetrakis(3-hydroxytetradecanoyl)-D-glucosaminyl-1,6-beta-D-glucosamine 1,4'-bisphosphate + CMP-3-deoxy-D-manno-octulosonate <=> 3-Deoxy-D-manno-octulosonyl-lipid IV(A) + CMP (R04658, EC 2.4.99.12). Catalysed by 3-deoxy-D-manno-octulosonic-acid transferase: QF118_00475, QF118_16320.
8. 3-Deoxy-D-manno-octulosonyl-lipid IV(A) => KDO2-lipid IVA. 3-Deoxy-D-manno-octulosonyl-lipid IV(A) + CMP-3-deoxy-D-manno-octulosonate <=> KDO2-lipid IVA + CMP (R05074, EC 2.4.99.13). Catalysed by 3-deoxy-D-manno-octulosonic-acid transferase: QF118_00475, QF118_16320.
9. KDO2-lipid IVA => Lauroyl-KDO2-lipid IV(A). Dodecanoyl-[acyl-carrier protein] + KDO2-lipid IVA <=> Lauroyl-KDO2-lipid IV(A) + Acyl-carrier protein (R05146, EC 2.3.1.241). Catalysed by Kdo2-lipid IVA lauroyltransferase/acyltransferase: QF118_15155.
10. Lauroyl-KDO2-lipid IV(A) => KDO2-lipid A. Reaction R05075. No gene is listed for this step.

Further reactions
* Octadecanoyl-[acyl-carrier protein] + H. pylori KDO2-lipid IVA <=> Stearoyl-KDO2-lipid IVA + Acyl-carrier protein (R12193, EC 2.3.1.-). Catalysed by Kdo2-lipid IVA lauroyltransferase/acyltransferase: QF118_15155.
* 3-Deoxy-D-manno-octulosonyl-lipid IV(A) + CMP-3-deoxy-D-manno-octulosonate <=> Di[3-deoxy-D-manno-octulosonyl]-lipid IV(A) + CMP (R06285, EC 2.4.99.13). Catalysed by 3-deoxy-D-manno-octulosonic-acid transferase: QF118_00475, QF118_16320.
